RNA processing > RNA 3'-end processing > mRNA polyadenylation > Cleavage Stimulatory Factor (CstF) complex > component CstF77/Rna14
Coffea canephora, MapMan bin assignment (PLAZA 5.0)

Identifier: 16.3.1.3.1
Parent bin: RNA processing > RNA 3'-end processing > mRNA polyadenylation > Cleavage Stimulatory Factor (CstF) complex

Genes assigned to this bin (1):
- Cc02_g18400
